# Vesicle trafficking > ER export trafficking > vesicle tethering > TRAPP-I tethering complex > component TRAPPC5/TRS31

Organism: Zea mays
Source: MapMan bin assignment (PLAZA 5.0)

Genes assigned to this bin (1):
- LOC100193854 (uncharacterized LOC100193854)

Identifier: 22.1.3.1.5
Parent bin: Vesicle trafficking > ER export trafficking > vesicle tethering > TRAPP-I tethering complex
